Organism: Brassica napus
Source: MapMan bin assignment (PLAZA 5.0)

Lytic vacuole receptor (20):
A01p11880, A03p45260, A04p26670, A05p07500, A07p02780, A07p02800, A07p21220, A09p10480, A09p35260, A09p45930, BNapus_Darmor_BZH_scaffold_209p00040, C01p14080, C03p56110, C04p08980, C04p64090, C05p30130, C06p20720, C08p28120, C09p12450, C09p74750

Storage vacuole receptor (8):
A03p28600, A07p17700, A07p38150, A09p42060, C03p34590, C05p21810, C06p46080, C07p25650

Regulatory factor (11):
A03p43820, A06p33200, A07p00560, A07p07640, A08p06450, C03p54130, C03p59250, C07p01010, C07p11430, C08p07440, C09p14000

MapMan bin: Vesicle trafficking > post-Golgi trafficking > vacuolar protein sorting
Identifier: 22.3.3
Parent bin: Vesicle trafficking > post-Golgi trafficking
Child terms with annotated genes: Vesicle trafficking > post-Golgi trafficking > vacuolar protein sorting > lytic vacuole sorting receptor (VSR) (20); Vesicle trafficking > post-Golgi trafficking > vacuolar protein sorting > storage vacuole sorting receptor (RMR) (8); Vesicle trafficking > post-Golgi trafficking > vacuolar protein sorting > regulatory factor (COV1) (11)
